Carbohydrate-active enzymes of one genome, by CAZy family (locus or protein name [GenBank protein]).
Glycoside Hydrolases (GH) in 66 proteins; GlycosylTransferases (GT) in 51 proteins; Polysaccharide Lyases (PL) in 2 proteins; Carbohydrate Esterases (CE) in 4 proteins; Auxiliary Activitys (AA) in 1 proteins; Carbohydrate-Binding Modules (CBM) in 14 proteins

GH1
  RIN64_14545 [WNN55508.1]
  RIN64_06260 [WNN58029.1]
  RIN64_07430 (AscB) [WNN58249.1]
  RIN64_04115 (BglA) [WNN57642.1]
  RIN64_04885 [WNN57787.1]
  RIN64_04330 [WNN57683.1]
  RIN64_00205 [WNN56914.1]
GH2
  RIN64_16375 [WNN55849.1]
GH3
  RIN64_07470 (BglX) [WNN58257.1]
  RIN64_13110 (NagZ) [WNN55234.1]
GH4
  RIN64_06100 [WNN57998.1]
  RIN64_12655 [WNN55146.1]
GH5
  RIN64_18680 [WNN56274.1]
GH8
  RIN64_20655 (BcsZ) [WNN59033.1]
GH13
  RIN64_10525 (TreY) [WNN58827.1]
  RIN64_08295 (AmyA) [WNN58412.1]
  RIN64_00845 [WNN57038.1]
  RIN64_18880 (TreC) [WNN56311.1]
  RIN64_09780 [WNN58692.1]
GH15
  RIN64_15895 [WNN55757.1]
GH18
  RIN64_12815 [WNN55178.1]
GH18+CBM5+CBM5
  RIN64_14170 [WNN55437.1]
GH19
  RIN64_12350 [WNN55093.1]
GH19+CBM73
  RIN64_14160 [WNN55435.1]
GH20
  RIN64_18860 [WNN56308.1]
GH23
  RIN64_18225 (SltY) [WNN56192.1]
  RIN64_14165 (IagB) [WNN55436.1]
  RIN64_01330 [WNN57120.1]
  RIN64_05965 (MltF) [WNN57973.1]
  RIN64_09065 (EmtA) [WNN58557.1]
  RIN64_03765 (MltC) [WNN57580.1]
GH23+CBM50+CBM50
  RIN64_17140 (MltD) [WNN55995.1]
GH24
  RIN64_03095 [WNN57453.1]
  RIN64_20590 (fragment) [WNN56635.1]
GH31
  RIN64_12875 [WNN55190.1]
  RIN64_00510 (YicI) [WNN56973.1]
  RIN64_21575 [WNN56810.1]
  RIN64_14520 [WNN55503.1]
GH37
  RIN64_20575 [WNN59032.1]
  RIN64_09085 [WNN58561.1]
GH38
  RIN64_18900 [WNN56315.1]
  RIN64_15045 (MngB) [WNN55602.1]
GH43
  RIN64_17665 [WNN56086.1]
GH43+CBM91
  RIN64_18785 [WNN56293.1]
GH65
  RIN64_09815 [WNN58699.1]
GH73
  RIN64_00850 [WNN57039.1]
  RIN64_13245 (FlgJ) [WNN55260.1]
GH77
  RIN64_20185 (MalQ) [WNN56556.1]
GH88
  RIN64_03370 [WNN57504.1]
GH102
  RIN64_04465 (MltA) [WNN57706.1]
GH103
  RIN64_04935 (MltB) [WNN57797.1]
GH105
  RIN64_08640 [WNN58945.1]
GH127
  RIN64_00825 [WNN57034.1]
GH154
  RIN64_03360 [WNN57502.1]
GH186
  RIN64_10805 [WNN58879.1]
  RIN64_13400 (MdoG) [WNN55291.1]
GHnc
  RIN64_23005 [WNN59238.1]
  RIN64_00100 [WNN56894.1]
  RIN64_13160 (YceG) [WNN55243.1]
GT1
  RIN64_14570 (IroB) [WNN55513.1]
GT2
  RIN64_07875 [WNN58336.1]
  RIN64_05515 [WNN57896.1]
  RIN64_07880 [WNN58337.1]
  RIN64_00695 [WNN57009.1]
  RIN64_05405 [WNN57880.1]
  RIN64_00615 [WNN56993.1]
  RIN64_00625 [WNN56995.1]
  RIN64_20665 (BcsA) [WNN56649.1]
  RIN64_13395 (MdoH) [WNN55290.1]
  RIN64_07755 (WcaA) [WNN58313.1]
  RIN64_20475 (ArnC) [WNN59031.1]
  RIN64_07775 (WcaE) [WNN58317.1]
  RIN64_12190 [WNN55061.1]
GT2+GT25
  RIN64_01630 [WNN57178.1]
GT4
  RIN64_07830 (WcaL) [WNN58328.1]
  RIN64_00635 [WNN56997.1]
  RIN64_00630 [WNN56996.1]
  RIN64_07800 (WcaI) [WNN58322.1]
  RIN64_07890 [WNN58339.1]
GT4+GT2
  RIN64_01645 [WNN57181.1]
GT5
  RIN64_20225 (GlgA) [WNN56564.1]
GT9
  RIN64_10885 [WNN54817.1]
  RIN64_00690 [WNN57008.1]
  RIN64_00665 (RfaC) [WNN57003.1]
  RIN64_00670 (RfaF) [WNN57004.1]
  RIN64_00640 (RfaQ) [WNN56998.1]
GT19
  RIN64_17290 (LpxB) [WNN56019.1]
GT20
  RIN64_08510 (OtsA) [WNN58450.1]
GT26
  RIN64_20985 (WecG) [WNN56702.1]
GT28
  RIN64_17765 (MurG) [WNN56104.1]
GT30
  RIN64_00620 (WaaA) [WNN56994.1]
GT35
  RIN64_20220 (GlgP) [WNN56563.1]
  RIN64_20190 (MalP) [WNN56557.1]
GT41
  RIN64_08320 [WNN58417.1]
GT51
  RIN64_20085 (MrcA) [WNN56536.1]
  RIN64_02390 (MtgA) [WNN57321.1]
  RIN64_06115 (PbpC) [WNN58001.1]
  RIN64_17470 (MrcB) [WNN56054.1]
GT56
  RIN64_20995 [WNN56704.1]
GT60
  RIN64_03565 [WNN57542.1]
GT73
  RIN64_00655 [WNN57001.1]
GT83
  RIN64_20460 (ArnT) [WNN56611.1]
GT84+GH189+GH94
  RIN64_05495 [WNN57893.1]
GT119
  RIN64_17770 (FtsW) [WNN56105.1]
  RIN64_15410 (MrdB) [WNN55664.1]
GT120
  RIN64_20990 (WzyE) [WNN56703.1]
GT121
  RIN64_00650 [WNN57000.1]
GTnc
  RIN64_07765 (WcaC) [WNN58315.1]
PL9
  RIN64_21815 [WNN56851.1]
PL22
  RIN64_04255 [WNN57668.1]
CE8
  RIN64_14870 [WNN55573.1]
CE9
  RIN64_15260 (NagA) [WNN55642.1]
  RIN64_02735 (NagA) [WNN57387.1]
CE11
  RIN64_17735 (LpxC) [WNN56098.1]
AA10+CBM73
  RIN64_18855 (GbpA) [WNN56307.1]
CBM34+GH13
  RIN64_16725 (MalZ) [WNN55917.1]
CBM48+GH13
  RIN64_20235 (GlgX) [WNN56566.1]
  RIN64_10520 (TreZ) [WNN58826.1]
  RIN64_10530 (GlgX) [WNN58828.1]
  RIN64_20240 (GlgB) [WNN56567.1]
CBM50
  RIN64_04180 (ActS) [WNN57654.1]
  RIN64_04685 (NlpD) [WNN57749.1]
  RIN64_08730 (MepM) [WNN58493.1]
  RIN64_03380 (LysM) [WNN57506.1]

The entry described above is Enterobacter cancerogenus 3.2.17.